# Protein translocation > nucleus > nucleocytoplasmic transport > cargo receptor activities > export karyopherin (XPO3/XPOT)

Organism: Salvia bowleyana
Source: MapMan bin assignment (PLAZA 5.0)

Genes assigned to this bin (3):
- SalBow5G4342
- SalBow6G0288
- SalBow6G5091

Identifier: 23.5.1.2.11
Parent bin: Protein translocation > nucleus > nucleocytoplasmic transport > cargo receptor activities
